One subsystem of EMBL GEMs Nocardiopsis halotolerans DSM 44410, a genome-scale metabolic model of Nocardiopsis halotolerans DSM 44410: 6 reactions and 5 genes.
The model file names no subsystems; reactions are grouped by the subsystem or pathway that their identifiers have in BiGG, VMH, KEGG or MetaCyc, so a group may be only a fragment of its pathway.

- L-Lysine + O2 => CO2 + H+ + H2O + 5-Aminopentanamide in the cytosol. Lysine oxygenase (EC 1.13.12.2), no gene assigned.
- H2O + 5-Aminopentanamide => 5-Aminopentanoate + Ammonia in the cytosol. APENTAMAH (EC 3.5.1.30), encoded by WP_017571885.1.
- 2-Oxoglutarate + 5-Aminopentanoate <=> L-Glutamate + 5-Oxopentanoate in the cytosol. 5-aminopentanoate:2-oxoglutarate aminotransferase (EC 2.6.1.48), encoded by WP_017572832.1.
- H2O + NAD+ + 5-Oxopentanoate => 2 H+ + NADH + Glutarate in the cytosol. Glutarate-semialdehyde:NAD+ oxidoreductase (EC 1.2.1.20), encoded by WP_017571922.1 or WP_017572833.1.
- ATP + CoA + Glutarate => ADP + Phosphate + Glutaryl-CoA in the cytosol. Glutaryl-CoA synthetase (EC 6.2.1.6), no gene assigned.
- FAD + H+ + Glutaryl-CoA => Crotonoyl-CoA + CO2 + FADH2 in the cytosol. Glutaryl-CoA dehydrogenase (citosol) (EC 1.3.99.7), encoded by WP_017572010.1.

Genes: WP_017571885.1, WP_017572832.1, WP_017572010.1, WP_017571922.1, WP_017572833.1

Subsystem: Lysine metabolism